DNA replication in Chimaeribacter californicus

Class: Genetic information processing. Proteins placed by automatic annotation (unreviewed entries).

Member: ribonucleoside-diphosphate reductase (EC 1.17.4.1). Genes: CYR55_10925 (A0A2N5E5W5), nrdF (CYR55_10920, A0A2N5E5Y6), CYR55_06120 (A0A2N5EE80)
  a 2'-deoxyribonucleoside 5'-diphosphate + [thioredoxin]-disulfide + H2O = a ribonucleoside 5'-diphosphate + [thioredoxin]-dithiol [RHEA:23252]
Other members. Genes: CYR55_06125 (A0A2N5EE98)
